Peptidyl-diphthamide biosynthesis in Caloenas nicobarica

Class: Protein modification. Proteins placed by automatic annotation (unreviewed entries).

Member: diphthine--ammonia ligase (EC 6.3.1.14). Genes: Dph6 (CALNIC_R05190, A0A7K6T5W2)
  diphthine-[translation elongation factor 2] + NH4(+) + ATP = diphthamide-[translation elongation factor 2] + AMP + diphosphate + H(+) [RHEA:19753]
Member: 2-(3-amino-3-carboxypropyl)histidine synthase (EC 2.5.1.108). Genes: Dph1 (CALNIC_R03165, A0A7K6T3D5)
  L-histidyl-[translation elongation factor 2] + S-adenosyl-L-methionine = 2-[(3S)-amino-3-carboxypropyl]-L-histidyl-[translation elongation factor 2] + S-methyl-5'-thioadenosine + H(+) [RHEA:36783]
Member: diphthine methyl ester synthase (EC 2.1.1.314). Genes: Dph5 (CALNIC_R09388, A0A7K6TF68)
  2-[(3S)-amino-3-carboxypropyl]-L-histidyl-[translation elongation factor 2] + 4 S-adenosyl-L-methionine = diphthine methyl ester-[translation elongation factor 2] + 4 S-adenosyl-L-homocysteine + 3 H(+) [RHEA:42652]
Other members. Genes: Dph2 (CALNIC_R00139, A0A7K6TH03)
